One subsystem of EMBL GEMs Pseudanabaena biceps PCC 7429, a genome-scale metabolic model of Pseudanabaena biceps PCC 7429: 7 reactions and 6 genes.
The model file names no subsystems; reactions are grouped by the subsystem or pathway that their identifiers have in BiGG, VMH, KEGG or MetaCyc, so a group may be only a fragment of its pathway.

reaction | equation | compartment | EC | gene rule | PMID
Alanine glyoxylate aminotransferase  irreversible | L-Alanine + Glyoxylate <=> Glycine + Pyruvate | cytosol | 2.6.1.44 | WP_040686975.1 | -
Glycine hydroxymethyltransferase, reversible | L-Serine + 5,6,7,8-Tetrahydrofolate <=> Glycine + H2O + 5,10-Methylenetetrahydrofolate | cytosol | 2.1.2.1 | WP_009626141.1 | -
D-serine dehydrogenase | Nicotinamide adenine dinucleotide phosphate + D-Serine <=> 2-Aminomalonate semialdehyde + H+ + Nicotinamide adenine dinucleotide phosphate - reduced | cytosol | - | WP_009625542.1 | -
L-serine dehydrogenase | Nicotinamide adenine dinucleotide phosphate + L-Serine <=> 2-Aminomalonate semialdehyde + H+ + Nicotinamide adenine dinucleotide phosphate - reduced | cytosol | 1.1.1.276 | WP_009625542.1 | -
Phosphoglycerate dehydrogenase | 3-Phospho-D-glycerate + Nicotinamide adenine dinucleotide => 3-Phosphohydroxypyruvate + H+ + Nicotinamide adenine dinucleotide - reduced | cytosol | 1.1.1.95 | WP_009625847.1 or WP_009626653.1 | -
Phosphoserine transaminase | 3-Phosphohydroxypyruvate + L-Glutamate => 2-Oxoglutarate + O-Phospho-L-serine | cytosol | 2.6.1.52 | - | -
L-serine deaminase | L-Serine => Ammonium + Pyruvate | cytosol | 4.3.1.19 | WP_009626218.1 | -

Genes: WP_040686975.1, WP_009625542.1, WP_009626141.1, WP_009625847.1, WP_009626653.1, WP_009626218.1

Subsystem: Glycine and Serine Metabolism